A KEGG organism pathway
Organism: Legionella lytica (Prokaryotes > Bacteria > other Gammaproteobacteria > Legionella)
Derived from the reference map by orthology, which does not show that the pathway is active here.

Genes:
- secY (J2N86_01520): preprotein translocase subunit SecY [K03076]
- secE (J2N86_01355): preprotein translocase subunit SecE [K03073]
- secG (J2N86_12535): preprotein translocase subunit SecG [K03075]
- secD (J2N86_06305): protein translocase subunit SecD [K03072]
- secF (J2N86_06310): protein translocase subunit SecF [K03074]
- yajC (J2N86_06300): preprotein translocase subunit YajC [K03210]
- yidC (J2N86_13995): membrane protein insertase YidC [K03217]
- secA (J2N86_08130): preprotein translocase subunit SecA [K03070; EC 7.4.2.8]
- secB (J2N86_04480): protein-export chaperone SecB [K03071]
- ffh (J2N86_01875): signal recognition particle protein [K03106; EC 3.6.5.4]
- ftsY (J2N86_03140): signal recognition particle-docking protein FtsY [K03110]
- tatA (J2N86_00550): twin-arginine translocase TatA/TatE family subunit [K03116]
- J2N86_00545: twin-arginine translocase TatA/TatE family subunit [K03117]
- tatC (J2N86_00450): twin-arginine translocase subunit TatC [K03118]
- lepB (J2N86_10215): signal peptidase I [K03100; EC 3.4.21.89]
- J2N86_10830: lipoprotein signal peptidase [K03101; EC 3.4.23.36]

Name of this pathway: Protein export - Legionella lytica
KEGG pathway lly03060
Class: Genetic Information Processing > Folding, sorting and degradation
